One subsystem of EMBL GEMs Pediococcus claussenii ATCC BAA 344, a genome-scale metabolic model of Pediococcus claussenii ATCC BAA 344: 11 reactions and 7 genes.
The model file names no subsystems; reactions are grouped by the subsystem or pathway that their identifiers have in BiGG, VMH, KEGG or MetaCyc, so a group may be only a fragment of its pathway.

- 7,8-Dihydrofolate + NADP+ ⇌ NADPH + Folate in the cytosol. Dihydrofolate reductase, encoded by WP_014215382.1.
- ATP + Formate + 5,6,7,8-Tetrahydrofolate → 10-Formyltetrahydrofolate + ADP + Phosphate in the cytosol. Formate-tetrahydrofolate ligase (EC 6.3.4.3), encoded by WP_014215475.1 or WP_014215528.1.
- H2O + 5,10-Methenyltetrahydrofolate ⇌ 10-Formyltetrahydrofolate + H+ in the cytosol. Methenyltetrahydrofolate cyclohydrolase (EC 3.5.4.9), encoded by WP_014215475.1 or WP_014215528.1.
- Glycolaldehyde + H2O + NAD+ → Glycolate + 2 H+ + NADH in the cytosol. Glycolaldehyde dehydrogenase (EC 1.2.1.21), no gene assigned.
- ATP + 2 Amino 4 hydroxy 6 hydroxymethyl 7 8 dihydropteridine → AMP + H+ + 2 Amino 4 hydroxy 6 hydroxymethyl 7 8 dihydropteridine diphosphate in the cytosol. 2-amino-4-hydroxy-6-hydroxymethyldihydropteridine diphosphokinase, encoded by WP_014215548.1.
- 4-Aminobenzoate + 2 Amino 4 hydroxy 6 hydroxymethyl 7 8 dihydropteridine diphosphate → Dihydropteroate + Diphosphate in the cytosol. Dihydropteroate synthase (EC 2.5.1.15), no gene assigned.
- 5,10-Methylenetetrahydrofolate + NADP+ ⇌ 5,10-Methenyltetrahydrofolate + NADPH in the cytosol. Methylenetetrahydrofolate dehydrogenase (NADP) (EC 1.5.1.5), encoded by WP_014215528.1.
- H2O + 5,10-Methenyltetrahydrofolate → 5-Formyltetrahydrofolate + H+ in the cytosol. Tetrahydrofolate aminomethyltransferase (EC 2.1.2.10), encoded by WP_014215148.1.
- 5-Formyltetrahydrofolate + ATP → ADP + 5,10-Methenyltetrahydrofolate + Phosphate in the cytosol. 5 formethyltetrahydrofolate cyclo ligase (EC 6.3.3.2), encoded by WP_081478607.1.
- 2 H+ + 5,10-Methylenetetrahydrofolate + NADH → 5-Methyltetrahydrofolate + NAD+ in the cytosol. 5,10-methylenetetrahydrofolate reductase (NADH) (EC 1.5.1.20), encoded by WP_014214817.1.
- H+ + 5,10-Methylenetetrahydrofolate + NADH → 5-Methyltetrahydrofolate + NAD+ in the cytosol. 5,10-methylenetetrahydrofolate reductase (NADH) (EC 1.5.1.20), encoded by WP_014214817.1.

Genes: WP_014215382.1, WP_081478607.1, WP_014215475.1, WP_014215528.1, WP_014215548.1, WP_014214817.1, WP_014215148.1

Subsystem: Folate Metabolism